A KEGG organism pathway
Organism: Francisella halioticida (Prokaryotes > Bacteria > other Gammaproteobacteria > Francisella)
Genes are placed on KEGG's reference pathway by orthology. The organism may not use every step.

Genes
- recJ (CDV26_04200): single-stranded-DNA-specific exonuclease RecJ [K07462; EC 3.1.-.-]
- CDV26_00965: single-stranded DNA-binding protein [K03111]
- CDV26_11550: single-stranded DNA-binding protein [K03111]
- CDV26_04475: DNA replication/repair protein RecF [K03629]
- recO (CDV26_03425): DNA repair protein RecO [K03584]
- CDV26_03860: recombination protein RecR [K06187]
- recA (CDV26_00955): recombinase RecA [K03553]
- CDV26_10495: DNA polymerase I [K02335; EC 2.7.7.7]
- CDV26_06965: Holliday junction branch migration protein RuvA [K03550]
- CDV26_05985: Holliday junction branch migration DNA helicase RuvB [K03551; EC 5.6.2.4]
- CDV26_06975: crossover junction endodeoxyribonuclease RuvC [K01159; EC 3.1.21.10]
- CDV26_02045: ATP-dependent DNA helicase RecG [K03655; EC 5.6.2.4]
- CDV26_06400: exodeoxyribonuclease V subunit beta [K03582; EC 3.1.11.5]
- recC (CDV26_06420): exodeoxyribonuclease V subunit gamma [K03583; EC 3.1.11.5]
- recD (CDV26_06395): exodeoxyribonuclease V subunit alpha [K03581; EC 3.1.11.5]
- CDV26_08640: DNA polymerase III subunit alpha [K02337; EC 2.7.7.7]
- CDV26_00010: DNA polymerase III subunit beta [K02338; EC 2.7.7.7]
- dnaX (CDV26_01570): DNA polymerase III, subunit gamma and tau [K02343; EC 2.7.7.7]
- holA (CDV26_01675): DNA polymerase III subunit delta [K02340; EC 2.7.7.7]
- CDV26_08330: DNA polymerase III subunit delta' [K02341; EC 2.7.7.7]
- CDV26_07745: DNA polymerase III subunit epsilon [K02342; EC 2.7.7.7]
- CDV26_10125: DNA polymerase III subunit chi [K02339; EC 2.7.7.7]
- priA (CDV26_01755): primosomal protein N' [K04066; EC 5.6.2.4]

The pathway described above: Homologous recombination - Francisella halioticida
KEGG pathway fha03440
Class: Genetic Information Processing > Replication and repair
